Pathway: Valine, leucine and isoleucine degradation - Bordetella holmesii ATCC 51541
KEGG pathway bho00280
Organism: Bordetella holmesii ATCC 51541 (Prokaryotes > Bacteria > Betaproteobacteria > Bordetella)
The steps and any description are KEGG's general ones. This genome's genes are matched to them by orthology.
Class: Metabolism > Amino acid metabolism

## Leucine degradation, leucine => acetoacetate + acetyl-CoA (module M00036, partly present)
1. L-Leucine <=> 4-Methyl-2-oxopentanoate. L-Leucine + 2-Oxoglutarate <=> 4-Methyl-2-oxopentanoate + L-Glutamate (R01090, EC 2.6.1.42). Catalysed by branched-chain amino acid aminotransferase: D560_0896, D560_2268.
2. 4-Methyl-2-oxopentanoate + Enzyme N6-(lipoyl)lysine => [Dihydrolipoyllysine-residue (2-methylpropanoyl)transferase] S-(3-methylbutanoyl)dihydrolipoyllysine. Reaction R07601 then R07602. No gene is listed for this step.
3. [Dihydrolipoyllysine-residue (2-methylpropanoyl)transferase] S-(3-methylbutanoyl)dihydrolipoyllysine => 3-Methylbutanoyl-CoA + Enzyme N6-(dihydrolipoyl)lysine. Reaction R04097. No gene is listed for this step.
4. Enzyme N6-(dihydrolipoyl)lysine => Enzyme N6-(lipoyl)lysine. Enzyme N6-(dihydrolipoyl)lysine + NAD+ <=> Enzyme N6-(lipoyl)lysine + NADH + H+ (R07618, EC 1.8.1.4). Catalysed by dihydrolipoyl dehydrogenase: D560_3333, D560_2415, D560_3692.
5. From the product of step 3: 3-Methylbutanoyl-CoA => 3-Methylcrotonyl-CoA. 3-Methylbutanoyl-CoA + FAD <=> 3-Methylcrotonyl-CoA + FADH2 (R04095, EC 1.3.8.4, 1.3.8.7). Catalysed by acyl-CoA dehydrogenase: D560_3516, D560_3662, D560_1954, D560_1164, D560_0412; isovaleryl-CoA dehydrogenase: D560_1502.
6. 3-Methylcrotonyl-CoA => 3-Methylglutaconyl-CoA. ATP + 3-Methylcrotonyl-CoA + HCO3- <=> ADP + Orthophosphate + 3-Methylglutaconyl-CoA (R04138, EC 6.4.1.4). Catalysed by 3-methylcrotonyl-CoA carboxylase alpha subunit: D560_1499; 3-methylcrotonyl-CoA carboxylase beta subunit: D560_1500.
7. 3-Methylglutaconyl-CoA <=> (S)-3-Hydroxy-3-methylglutaryl-CoA. Reaction R02085. No gene is listed for this step.
8. (S)-3-Hydroxy-3-methylglutaryl-CoA => Acetoacetate. (S)-3-Hydroxy-3-methylglutaryl-CoA <=> Acetyl-CoA + Acetoacetate (R01360, EC 4.1.3.4). Catalysed by hydroxymethylglutaryl-CoA lyase: D560_0411, D560_1194.

## Further reactions
(S)-2-Methylbutanoyl-CoA => 2-Methylbut-2-enoyl-CoA. (S)-2-Methylbutanoyl-CoA + Acceptor <=> 2-Methylbut-2-enoyl-CoA + Reduced acceptor (R03172, EC 1.3.8.7). Catalysed by acyl-CoA dehydrogenase: D560_3516, D560_3662, D560_1954, D560_1164, D560_0412.
2-Methylbut-2-enoyl-CoA => (2S,3S)-3-Hydroxy-2-methylbutanoyl-CoA. (2S,3S)-3-Hydroxy-2-methylbutanoyl-CoA <=> 2-Methylbut-2-enoyl-CoA + H2O (R04204, EC 4.2.1.17). Catalysed by enoyl-CoA hydratase: D560_1742; 3-hydroxyacyl-CoA dehydrogenase / enoyl-CoA hydratase / 3-hydroxybutyryl-CoA epimerase: D560_2810.
(2S,3S)-3-Hydroxy-2-methylbutanoyl-CoA <=> 2-Methylacetoacetyl-CoA. (2S,3S)-3-Hydroxy-2-methylbutanoyl-CoA + NAD+ <=> 2-Methylacetoacetyl-CoA + NADH + H+ (R04203, EC 1.1.1.35). Catalysed by 3-hydroxyacyl-CoA dehydrogenase / enoyl-CoA hydratase / 3-hydroxybutyryl-CoA epimerase: D560_2810.
2-Methylacetoacetyl-CoA => Propanoyl-CoA + Acetyl-CoA. Propanoyl-CoA + Acetyl-CoA <=> CoA + 2-Methylacetoacetyl-CoA (R00927, EC 2.3.1.16). Catalysed by acetyl-CoA acyltransferase: D560_2807.
Acetyl-CoA <=> Acetoacetyl-CoA. 2 Acetyl-CoA <=> CoA + Acetoacetyl-CoA (R00238, EC 2.3.1.16, 2.3.1.9). Catalysed by acetyl-CoA C-acetyltransferase: D560_1501, D560_2811, D560_0758; acetyl-CoA acyltransferase: D560_2807.
2-Methylpropanoyl-CoA => 2-Methylprop-2-enoyl-CoA. 2-Methylpropanoyl-CoA + Acceptor <=> 2-Methylprop-2-enoyl-CoA + Reduced acceptor (R02661, EC 1.3.8.7). Catalysed by acyl-CoA dehydrogenase: D560_3516, D560_3662, D560_1954, D560_1164, D560_0412.
2-Methylprop-2-enoyl-CoA => (S)-3-Hydroxyisobutyryl-CoA. 2-Methylprop-2-enoyl-CoA + H2O <=> (S)-3-Hydroxyisobutyryl-CoA (R04224, EC 4.2.1.17). Catalysed by enoyl-CoA hydratase: D560_1742; 3-hydroxyacyl-CoA dehydrogenase / enoyl-CoA hydratase / 3-hydroxybutyryl-CoA epimerase: D560_2810.
(S)-3-Hydroxyisobutyrate <=> (S)-Methylmalonate semialdehyde. (S)-3-Hydroxyisobutyrate + NAD+ <=> (S)-Methylmalonate semialdehyde + NADH + H+ (R05066, EC 1.1.1.31). Catalysed by 3-hydroxyisobutyrate dehydrogenase: D560_1670, D560_0540, D560_3467, D560_2136, D560_2207.
(S)-Methylmalonate semialdehyde => Methylmalonate. (S)-Methylmalonate semialdehyde + NAD+ + H2O <=> Methylmalonate + NADH + H+ (R03869, EC 1.2.1.3). Catalysed by aldehyde dehydrogenase (NAD+): D560_1345, D560_3817.
Methylmalonate => (R)-Methylmalonyl-CoA. Methylmalonate + CoA + ATP <=> (R)-Methylmalonyl-CoA + AMP + Diphosphate (R03383, EC 6.2.1.-). Catalysed by malonyl-CoA/methylmalonyl-CoA synthetase: D560_2947, D560_2946.
3-Methylcrotonyl-CoA <=> 3-Hydroxyisovaleryl-CoA. 3-Hydroxyisovaleryl-CoA <=> 3-Methylcrotonyl-CoA + H2O (R04137, EC 4.2.1.17). Catalysed by enoyl-CoA hydratase: D560_1742; 3-hydroxyacyl-CoA dehydrogenase / enoyl-CoA hydratase / 3-hydroxybutyryl-CoA epimerase: D560_2810.
Acetoacetate <=> Acetoacetyl-CoA. Succinyl-CoA + Acetoacetate <=> Succinate + Acetoacetyl-CoA (R00410, EC 2.8.3.5). Catalysed by 3-oxoacid CoA-transferase subunit A: D560_2353; 3-oxoacid CoA-transferase subunit B: D560_2354.
L-Valine <=> 3-Methyl-2-oxobutanoic acid. L-Valine + 2-Oxoglutarate <=> 3-Methyl-2-oxobutanoic acid + L-Glutamate (R01214, EC 2.6.1.42). Catalysed by branched-chain amino acid aminotransferase: D560_0896, D560_2268.
2-Methyl-3-oxopropanoate => Propanoyl-CoA. 2-Methyl-3-oxopropanoate + CoA + NAD+ <=> Propanoyl-CoA + CO2 + NADH + H+ (R00922, EC 1.2.1.27). Catalysed by malonate-semialdehyde dehydrogenase (acetylating) / methylmalonate-semialdehyde dehydrogenase: D560_0491, D560_2337.
L-Isoleucine <=> (S)-3-Methyl-2-oxopentanoic acid. L-Isoleucine + 2-Oxoglutarate <=> (S)-3-Methyl-2-oxopentanoic acid + L-Glutamate (R02199, EC 2.6.1.42). Catalysed by branched-chain amino acid aminotransferase: D560_0896, D560_2268.
L-3-Aminoisobutanoate <=> (S)-Methylmalonate semialdehyde. L-Alanine + (S)-Methylmalonate semialdehyde <=> Pyruvate + L-3-Aminoisobutanoate (R04187, EC 2.6.1.18). Catalysed by beta-alanine--pyruvate transaminase: D560_0490.

## Compounds on the reference map, across all species
Acetyl-CoA; Thiamin diphosphate; Succinyl-CoA; Propanoyl-CoA; L-Leucine; 3-Methyl-2-oxobutanoic acid; Acetoacetate; L-Valine; 4-Methyl-2-oxopentanoate; Acetoacetyl-CoA; 2-Methyl-3-oxopropanoate; (S)-3-Hydroxy-3-methylglutaryl-CoA; L-Isoleucine; 2-Methylpropanoyl-CoA; (S)-3-Methyl-2-oxopentanoic acid; (S)-Methylmalonyl-CoA; (R)-3-Amino-2-methylpropanoate; (R)-Methylmalonyl-CoA; Methylmalonate; 3-Methylbutanoyl-CoA; 3-Methylcrotonyl-CoA; 3-Methylglutaconyl-CoA; L-3-Aminoisobutanoate; 2-Methylacetoacetyl-CoA; 2-Methylbut-2-enoyl-CoA; 2-Methylprop-2-enoyl-CoA; (2S,3S)-3-Hydroxy-2-methylbutanoyl-CoA; Branched chain fatty acid; 3-Hydroxyisovaleryl-CoA; (S)-3-Hydroxyisobutyryl-CoA; (S)-3-Hydroxyisobutyrate; (S)-Methylmalonate semialdehyde; Enzyme N6-(lipoyl)lysine; Enzyme N6-(dihydrolipoyl)lysine; 3-Methyl-1-hydroxybutyl-ThPP; [Dihydrolipoyllysine-residue (2-methylpropanoyl)transferase] S-(3-methylbutanoyl)dihydrolipoyllysine; 2-Methyl-1-hydroxypropyl-ThPP; [Dihydrolipoyllysine-residue (2-methylpropanoyl)transferase] S-(2-methylpropanoyl)dihydrolipoyllysine; 2-Methyl-1-hydroxybutyl-ThPP; [Dihydrolipoyllysine-residue (2-methylpropanoyl)transferase] S-(2-methylbutanoyl)dihydrolipoyllysine; (S)-2-Methylbutanoyl-CoA; 3-Hydroxyisovalerate

## Related pathways
Citrate cycle (TCA cycle); Pyrimidine metabolism; Valine, leucine and isoleucine biosynthesis; Propanoate metabolism; Terpenoid backbone biosynthesis
